methylerythritol phosphate pathway II

Organism: Catharanthus roseus
Source: CroseusCyc enzyme list, placed on PMN pathways by enzyme name (computationally predicted pathway/genome database)

Steps:
1. H+ + pyruvate + D-glyceraldehyde 3-phosphate => 1-deoxy-D-xylulose 5-phosphate + CO2 (EC 2.2.1.7; DXS-RXN)
   enzyme: 1-deoxy-D-xylulose-5-phosphate synthase, encoded by CRO_123921, CRO_137663, CRO_136385, CRO_108412
2. 1-deoxy-D-xylulose 5-phosphate + NADPH + H+ => 2-C-methyl-D-erythritol 4-phosphate + NADP+ (EC 1.1.1.267; DXPREDISOM-RXN)
   enzyme: 1-deoxy-D-xylulose 5-phosphate reductoisomerase, encoded by CRO_136385, CRO_102183, CRO_108412
3. H+ + 2-C-methyl-D-erythritol 4-phosphate + CTP => 4-(cytidine 5'-diphospho)-2-C-methyl-D-erythritol + diphosphate (EC 2.7.7.60; 2.7.7.60-RXN)
   enzyme: 2-C-methyl-D-erythritol 4-phosphate cytidylyltransferase, encoded by CRO_135503
4. 4-(cytidine 5'-diphospho)-2-C-methyl-D-erythritol + ATP => H+ + 2-phospho-4-(cytidine 5'-diphospho)-2-C-methyl-D-erythritol + ADP (EC 2.7.1.148; 2.7.1.148-RXN)
   enzyme: 4-(cytidine 5'-diphospho)-2-C-methyl-D-erythritol kinase, encoded by CRO_135862
5. 2-phospho-4-(cytidine 5'-diphospho)-2-C-methyl-D-erythritol => 2-C-methyl-D-erythritol-2,4-cyclodiphosphate + CMP (EC 4.6.1.12; RXN0-302)
   enzyme: 2-C-methyl-D-erythritol 2,4-cyclodiphosphate synthase, encoded by CRO_130236
6. 2-C-methyl-D-erythritol-2,4-cyclodiphosphate + 2 reduced ferredoxin [iron-sulfur] cluster + H+ => (E)-4-hydroxy-3-methylbut-2-en-1-yl diphosphate + 2 oxidized ferredoxin [iron-sulfur] cluster + H2O (EC 1.17.7.1; RXN0-882)
   enzyme: 4-hydroxy-3-methylbut-2-en-1-yl diphosphate synthase, encoded by CRO_130745
7. (E)-4-hydroxy-3-methylbut-2-en-1-yl diphosphate + 2 reduced ferredoxin [iron-sulfur] cluster + 2 H+ => 3-methylbut-3-en-1-yl diphosphate + 2 oxidized ferredoxin [iron-sulfur] cluster + H2O (EC 1.17.7.4; ISPH2-RXN)
   enzyme: isopentenyl-diphosphate:NAD(P)+ oxidoreductase, encoded by CRO_110793
8. 3-methylbut-3-en-1-yl diphosphate <=> prenyl diphosphate (EC 5.3.3.2; IPPISOM-RXN)
   enzyme: isopentenyl-diphosphate Delta-isomerase, encoded by CRO_108158, CRO_140302, CRO_107494, CRO_132986, CRO_133857
9. (E)-4-hydroxy-3-methylbut-2-en-1-yl diphosphate + 2 reduced ferredoxin [iron-sulfur] cluster + 2 H+ => prenyl diphosphate + 2 oxidized ferredoxin [iron-sulfur] cluster + H2O (EC 1.17.7.4; RXN0-884)
   enzyme: dimethylallyl-diphosphate:NAD(P)+ oxidoreductase, encoded by CRO_110793
   follows step 6

Genes (15): CRO_123921, CRO_137663, CRO_136385, CRO_108412, CRO_102183, CRO_135503, CRO_135862, CRO_130236, CRO_130745, CRO_110793, CRO_108158, CRO_140302, CRO_107494, CRO_132986, CRO_133857

Identifier: PWY-7560
Synonyms: nonmevalonate isopentenyl diphosphate biosynthesis; methylerythritol phosphate degradation; MEP degradation; deoxyxylulose phosphate pathway; DOXP pathway; Rohmer pathway; isopentenyl diphosphate biosynthesis -- mevalonate-independent; nonmevalonate isoprenoid pathway; MEP pathway
Pathway class: Methylerythritol Phosphate Pathways
Linked pathways: pyruvate -> Glycolysis; D-glyceraldehyde 3-phosphate -> Glycolysis; 3-methylbut-3-en-1-yl diphosphate -> geranyl diphosphate biosynthesis -> Polyprenyl Biosynthesis
Evidence in the reference record: computational

Summary (from the reference record of this pathway):
General Background The biosynthesis of isopentenyl diphosphate (IPP) can occur via two distinct routes: the mevalonate pathway I (MVA pathway) and the methylerythritol phosphate pathway I (MEP pathway, this pathway) [PMID 11078528]. In the former, IPP is synthesized from the condensation of three acetyl-CoA molecules; in the MEP pathway IPP is synthesized via the condensation of pyruvate and D-glyceraldehyde 3-phosphate. For many years, the MVA pathway was considered to be the sole source of IPP in all living organisms. However, several inconsistencies led to the discovery of the MEP pathway in bacteria and plants. In plants the MVA pathway is located in the cytosol whilst the MEP pathway is found in plastids. The MEP pathway is present in most eubacteria, unicellular green algae, the chloroplasts of phototrophic organisms and some unicellular eukaryotes related to photosynthetic phyla, such as the Plasmodium parasites [PMID 15473867]. About This Pathway Isopentenyl diphosphate (IPP) and its isomer dimethylallyl diphosphate (DMAPP) are the fundamental units in isoprenoid biosynthesis. Both are produced from D-glyceraldehyde 3-phosphate and pyruvate via this pathway. D-glyceraldehyde-3-phosphate and pyruvate are initially combined to yield 1-deoxy-D-xylulose 5-phosphate (DOXP). DOXP is then rearranged and reduced to generate the pathway's namesake compound, 2-C-methyl-D-erythritol 4-phosphate (MEP). Interestingly, two rather different enzymes, that share no sequence homology, are able to catalyze this reaction - the DXR enzymes, and the DRL (DXR-like) enzymes [PMID 20660776]. In the third reaction MEP is converted into 4-(cytidine 5'-diphospho)-2-C-methyl-D-erythritol, which is subsequently phosphorylated at the 2 position hydroxy group, yielding 2-phospho-4-(cytidine 5'-diphospho)-2-C-methyl-D-erythritol. This product is then converted into 2-C-methyl-D-erythritol-2,4-cyclodiphosphate. Subsequently, it is reduced to generate 1-hydroxy-2-methyl-2-(E)-butenyl 4-diphosphate [PMID 12198182]. This diphosphate compound is converted by a single enzyme into a 5-6:1 ratio of IPP and DMAPP in the final step. In Escherichia coli this ratio is subsequently adjusted to 3:7 by isopentenyl diphosphate isomerase. IPP and DMAPP serve as the basic building blocks of polyisoprenoid biosynthesis. The difference between this pathway variant and the bacterial variant described in methylerythritol phosphate pathway I is the conversion of 1-hydroxy-2-methyl-2-(E)-butenyl 4-diphosphate to 2-C-methyl-D-erythritol-2,4-cyclodiphosphate. In this variant, that enzyme utilizes ferredoxin as the electron donor (EC 1.17.7.1, (E)-4-hydroxy-3-methylbut-2-enyl-diphosphate synthase (ferredoxin)), while in the other variant the enzyme utilizes flavodoxin (EC-1.17.7.b). This pathway, which is not present in humans, is involved in production of phosphate-containing antigens recognized by γ-δ T lymphocytes [PMID 11675382].
